Pathway: Cell cycle - Oenanthe melanoleuca (Eastern black-eared wheatear)
KEGG pathway oma04110
Organism: Oenanthe melanoleuca (Eastern black-eared wheatear) (Eukaryotes > Animals > Birds > Passeriformes)
Derived from the reference map by orthology, which does not show that the pathway is active here.
Class: Cellular Processes > Cell growth and death

Mitotic cell cycle progression is accomplished through a reproducible sequence of events, DNA replication (S phase) and mitosis (M phase) separated temporally by gaps known as G1 and G2 phases. Cyclin-dependent kinases (CDKs) are key regulatory enzymes, each consisting of a catalytic CDK subunit and an activating cyclin subunit. CDKs regulate the cell's progression through the phases of the cell cycle by modulating the activity of key substrates. Downstream targets of CDKs include transcription factor E2F and its regulator Rb. Precise activation and inactivation of CDKs at specific points in the cell cycle are required for orderly cell division. Cyclin-CDK inhibitors (CKIs), such as p16Ink4a, p15Ink4b, p27Kip1, and p21Cip1, are involved in the negative regulation of CDK activities, thus providing a pathway through which the cell cycle is negatively regulated. Eukaryotic cells respond to DNA damage by activating signaling pathways that promote cell cycle arrest and DNA repair. In response to DNA damage, the checkpoint kinase ATM phosphorylates and activates Chk2, which in turn directly phosphorylates and activates p53 tumor suppressor protein. p53 and its transcriptional targets play an important role in both G1 and G2 checkpoints. ATR-Chk1-mediated protein degradation of Cdc25A protein phosphatase is also a mechanism conferring intra-S-phase checkpoint activation.

Interactions and regulation (reference wiring, genes placed by orthology):
  GSK3B inhibits CCND1/CCND2/CCND3 by phosphorylation.
  The complex of RBL1 + E2F5/E2F4 + TFDP1/TFDP2 represses expression of MYC.
  MYC inhibits ZBTB17.
  SMAD2/SMAD3 represses expression of MYC.
  SMAD2/SMAD3 induces expression of CDKN1A.
  CDKN1A inhibits the complex of CDK6 + CCND1/CCND2/CCND3, the complex of CDK2 + CCNE2/CCNE1 and the complex of CDK2 + CCNA2/CCNA1.
  The complex of CDK6 + CCND1/CCND2/CCND3 inhibits RBL1/RBL2 and RB1 by phosphorylation.
  RBL1/RBL2 dissociates from the complex of TFDP1/TFDP2 + E2F5/E2F4.
  RB1 dissociates from the complex of TFDP1/TFDP2 + E2F1/E2F3/130262312 [transcription factor E2F2].
  The complex of TFDP1/TFDP2 + E2F1/E2F3/130262312 [transcription factor E2F2] induces expression of CCNE2/CCNE1.
  The complex of CDK2 + CCNE2/CCNE1 inhibits CDKN1B/CDKN1C and RB1 by phosphorylation.
  CDKN1B/CDKN1C binds the complex of CDK6 + CCND1/CCND2/CCND3.
  CDKN1B/CDKN1C inhibits the complex of CDK2 + CCNA2/CCNA1.
  The complex of CDK2 + CCNA2/CCNA1 inhibits CDC6, RB1, E2F1/E2F3/130262312 [transcription factor E2F2] and FZR1 by phosphorylation.
  TGFB1/TGFB2/TGFB3 indirectly activates SMAD2/SMAD3.
  The complex of SKP1/CUL1/RBX1 + SKP2 inhibits CDKN1B/CDKN1C and CDKN1A by ubiquitination.
  MDM2 inhibits RB1.
  ATM/ATR activates CHEK1/CHEK2 by phosphorylation.
  CHEK1/CHEK2 inhibits CDC25A and 130264949 [CDC25B] by phosphorylation.
  CDC25A activates CDK6, CDK2 and CDK1 by dephosphorylation.
  130264949 [CDC25B] activates CDK1 by dephosphorylation.
  TTK activates MAD1L1 by phosphorylation.
  MAD1L1 activates MAD2L1/MAD2L2.
  CDKN2C inhibits the complex of CDK6 + CCND1/CCND2/CCND3.
  GADD45A/GADD45G/GADD45B activates PCNA.
  GADD45A/GADD45G/GADD45B inhibits CCNB2/CCNB3.
  PCNA inhibits the complex of CDK6 + CCND1/CCND2/CCND3.
  SFN inhibits CCNB2/CCNB3.
  BUB1 binds BUB3.
  YWHAZ group (YWHAZ, YWHAQ, YWHAB, YWHAE, YWHAH, YWHAG) binds 130264949 [CDC25B].
  The complex of BUB1B + MAD2L1/MAD2L2 + BUB3 inhibits ANAPC1 group (ANAPC1, ANAPC2, CDC27, ANAPC4, ANAPC5, CDC16, ANAPC7, ANAPC10, ANAPC11, CDC26, ANAPC13, ANAPC15, ANAPC16).
  The complex of CDC20 + ANAPC1 group inhibits PTTG1 by ubiquitination.
  The complex of CDC20 + ANAPC1 group indirectly activates the complex of FZR1 + ANAPC1 group.
  PTTG1 inhibits ESPL1.
  ESPL1 inhibits the complex of SMC3 + STAG2/STAG1/130251611 [STAG1_2] + RAD21 + SMC1A/SMC1B.
  The complex of FZR1 + ANAPC1 group inhibits PLK1 by ubiquitination.
  PLK1 activates 130264949 [CDC25B] by phosphorylation.
  The complex of CDK7 + CCNH activates CDK1 and CDK2 by phosphorylation.
  The complex of CDK1 + CCNA2/CCNA1 phosphorylates RB1.
  The complex of CDK1 + CCNB2/CCNB3 activates PLK1 by phosphorylation.
  The complex of SKP1/CUL1/RBX1 + SKP2 inhibits the complex of CDK2 + CCNE2/CCNE1 by ubiquitination.
  ABL1 binds RB1.
  HDAC2/HDAC1 binds RB1.
  WEE2/WEE1 inhibits CDK1 by phosphorylation.
  CDKN1A indirectly inhibits FBXO5.
  The complex of FBXO5 + ANAPC1 group inhibits FZR1.
  CDC14A/CDC14B activates the complex of FZR1 + ANAPC1 group by dephosphorylation.

Genes:
  CDK1 (130254878): cyclin-dependent kinase 1 [K02087; EC 2.7.11.22, 2.7.11.23]
  CDK6 (130248980): cyclin-dependent kinase 6 [K02091; EC 2.7.11.22]
  BUB1 (130251774): mitotic checkpoint serine/threonine-protein kinase BUB1 isoform X1 [K02178; EC 2.7.11.1]
  BUB3 (130255025): cell cycle arrest protein BUB3 [K02180]
  CDK7 (130264734): cyclin-dependent kinase 7 isoform X1 [K02202; EC 2.7.11.22, 2.7.11.23]
  CDK2 (130265700): cyclin-dependent kinase 2 isoform X1 [K02206; EC 2.7.11.22]
  MCM5 (130248430): DNA replication licensing factor MCM5 [K02209; EC 5.6.2.3]
  MCM4 (130266870): DNA replication licensing factor MCM4 [K02212; EC 5.6.2.3]
  CDC6 (130263872): cell division control protein 6 [K02213]
  CDC7 (130256399): cell division cycle 7-related protein kinase isoform X1 [K02214; EC 2.7.11.1]
  CHEK1 (130262435): serine/threonine-protein kinase Chk1 [K02216; EC 2.7.11.1]
  ESPL1 (130265836): separin [K02365; EC 3.4.22.49]
  MAD2L1 (130252433): mitotic spindle assembly checkpoint protein MAD2 [K02537]
  MCM2 (130258458): DNA replication licensing factor MCM2 [K02540; EC 5.6.2.3]
  MCM3 (130251635): DNA replication licensing factor MCM3 [K02541; EC 5.6.2.3]
  MCM6 (130255734): DNA replication licensing factor MCM6 [K02542; EC 5.6.2.3]
  ORC1 (130256506): origin recognition complex subunit 1 [K02603]
  ORC2 (130255255): origin recognition complex subunit 2 [K02604]
  ORC3 (130251285): origin recognition complex subunit 3 [K02605]
  ORC4 (130255800): origin recognition complex subunit 4 [K02606]
  ORC5 (130248330): origin recognition complex subunit 5 [K02607]
  ORC6 (130257770): origin recognition complex subunit 6 [K02608]
  GSK3B (130254652): glycogen synthase kinase-3 beta isoform X1 [K03083; EC 2.7.11.26]
  SKP1 (130258942): S-phase kinase-associated protein 1 [K03094]
  CUL1 (130248947): cullin-1 [K03347]
  ANAPC1 (130251332): anaphase-promoting complex subunit 1 [K03348]
  ANAPC2 (130260173): anaphase-promoting complex subunit 2 [K03349]
  CDC27 (130264027): cell division cycle protein 27 homolog isoform X1 [K03350]
  ANAPC4 (130252188): anaphase-promoting complex subunit 4 [K03351]
  ANAPC5 (130259855): anaphase-promoting complex subunit 5 [K03352]
  CDC16 (130255473): cell division cycle protein 16 homolog [K03353]
  ANAPC7 (130259700): anaphase-promoting complex subunit 7 [K03354]
  ANAPC10 (130252828): anaphase-promoting complex subunit 10 [K03357]
  ANAPC11 (130260655): anaphase-promoting complex subunit 11 [K03358]
  CDC26 (130260055): anaphase-promoting complex subunit 12 [K03359]
  CDC20 (130255937): cell division cycle 20, cofactor of APC complex [K03363]
  FZR1 (130264395): cell division cycle 20-like protein 1, cofactor of APC complex [K03364]
  RBX1 (130248223): E3 ubiquitin-protein ligase RBX1 [K03868; EC 2.3.2.32]
  SKP2 (130264793): F-box and leucine-rich repeat protein 1 (S-phase kinase-associated protein 2) [K03875]
  MYC (130250060): myc proto-oncogene protein [K04377]
  PPP2CB (130252394): serine/threonine-protein phosphatase 2A catalytic subunit beta isoform [K04382; EC 3.1.3.16]
  PPP2CA (130258941): serine/threonine-protein phosphatase 2A catalytic subunit alpha isoform [K04382; EC 3.1.3.16]
  GADD45A (130256472): growth arrest and DNA-damage-inducible protein [K04402]
  GADD45G (130265318): growth arrest and DNA-damage-inducible protein [K04402]
  GADD45B (130266627): growth arrest and DNA-damage-inducible protein [K04402]
  EP300 (130248224): histone acetyltransferase p300 [K04498; EC 2.3.1.48]
  CREBBP (130259078): CREB-binding protein isoform X1 [K04498; EC 2.3.1.48]
  SMAD2 (130265087): mothers against decapentaplegic homolog 2 [K04500]
  CCND1 (130253512): G1/S-specific cyclin-D1 [K04503]
  RBL1 (130261183): retinoblastoma-like protein 1 isoform X1 [K04681]
  E2F5 (130249326): transcription factor E2F5 [K04682]
  E2F4 (130257657): transcription factor E2F4 isoform X1 [K04682]
  TFDP1 (130248542): transcription factor Dp-1 isoform X1 [K04683]
  ATM (130253679): serine-protein kinase ATM isoform X1 [K04728; EC 2.7.11.1]
  PCNA (130261899): proliferating cell nuclear antigen [K04802]
  130264949: LOW QUALITY PROTEIN: M-phase inducer phosphatase 2-like [K05866; EC 3.1.3.48]
  HDAC2 (130251299): histone deacetylase 2 [K06067; EC 3.5.1.98]
  HDAC1 (130262361): histone deacetylase 1 [K06067; EC 3.5.1.98]
  RB1 (130256748): retinoblastoma-associated protein [K06618]
  ABL1 (130260053): tyrosine-protein kinase ABL1 isoform X1 [K06619; EC 2.7.10.2]
  E2F3 (130248867): transcription factor E2F3 isoform X1 [K06620]
  CDKN2C (130256452): cyclin-dependent kinase inhibitor 2C [K06622]
  CDKN1B (130248242): cyclin-dependent kinase inhibitor 1B [K06624]
  CDKN1A (130263778): cyclin-dependent kinase inhibitor 1A [K06625]
  CCNE2 (130250343): G1/S-specific cyclin-E1 [K06626]
  CCNE1 (130257925): G1/S-specific cyclin-E1 [K06626]
  CCNA2 (130252445): cyclin-A [K06627]
  CCNA1 (130258501): cyclin-A [K06627]
  CDC45 (130259575): cell division control protein 45 [K06628]
  DBF4 (130249578): protein DBF4 [K06629]
  DBF4B (130264187): protein DBF4 [K06629]
  YWHAE (130260943): 14-3-3 protein epsilon [K06630]
  PLK1 (130259313): serine/threonine-protein kinase PLK1 [K06631; EC 2.7.11.21]
  WEE2 (130248701): wee1-like protein kinase 2 [K06632; EC 2.7.11.1]
  WEE1 (130254388): wee1-like protein kinase isoform X1 [K06632; EC 2.7.11.1]
  CCNH (130264770): cyclin-H [K06634]
  PTTG1 (130258788): securin [K06635]
  SMC1A (130262920): structural maintenance of chromosome 1 [K06636]
  SMC1B (130265510): structural maintenance of chromosome 1 [K06636]
  BUB1B (130254471): mitotic checkpoint serine/threonine-protein kinase BUB1 beta [K06637; EC 2.7.11.1]
  CDC14A (130256332): dual specificity protein phosphatase CDC14A [K06639; EC 3.1.3.16, 3.1.3.48]
  CDC14B (130264977): dual specificity protein phosphatase CDC14B isoform X1 [K06639; EC 3.1.3.16, 3.1.3.48]
  ATR (130256972): serine/threonine-protein kinase ATR isoform X1 [K06640; EC 2.7.11.1]
  CHEK2 (130259820): serine/threonine-protein kinase Chk2 isoform X1 [K06641; EC 2.7.11.1]
  PRKDC (130248776): DNA-dependent protein kinase catalytic subunit [K06642; EC 2.7.11.1]
  MDM2 (130248662): E3 ubiquitin-protein ligase Mdm2 isoform X1 [K06643; EC 2.3.2.27]
  SFN (130262232): stratifin [K06644]
  CDC25A (130250370): M-phase inducer phosphatase 1 [K06645; EC 3.1.3.48]
  SMC3 (130254819): structural maintenance of chromosome 3 (chondroitin sulfate proteoglycan 6) [K06669]
  RAD21 (130249247): cohesin complex subunit SCC1 [K06670]
  130251611: cohesin complex subunit SA-1/2 [K06671]
  STAG2 (130253058): cohesin complex subunit SA-1/2 [K06671]
  STAG1 (130256989): cohesin complex subunit SA-1/2 [K06671]
  NIPBL (130264742): cohesin loading factor subunit SCC2 [K06672]
  MAD1L1 (130259022): mitotic spindle assembly checkpoint protein MAD1 [K06679]
  TTK (130251371): dual specificity protein kinase TTK isoform X1 [K08866; EC 2.7.12.1]
  130262312: transcription factor E2F2-like isoform X1 [K09389]
  TFDP2 (130256825): transcription factor Dp-2 isoform X1 [K09392]
  CDKN1C (130253787): cyclin-dependent kinase inhibitor 1C [K09993]
  CCND2 (130266305): G1/S-specific cyclin-D2 [K10151]
  CCND3 (130263667): G1/S-specific cyclin-D3 [K10152]
  FBXO5 (130251030): F-box protein 5 [K10292]
  ZBTB17 (130261702): zinc finger and BTB domain-containing protein 17 [K10500]
  CDT1 (130257932): chromatin licensing and DNA replication factor 1 [K10727]
  ATRX (130252929): transcriptional regulator ATRX [K10779]
  MAU2 (130264567): MAternally affected uncoordination [K11266]
  PDS5A (130252033): sister chromatid cohesion protein PDS5 [K11267]
  PDS5B (130252637): sister chromatid cohesion protein PDS5 [K11267]
  ESCO1 (130249218): N-acetyltransferase [K11268; EC 2.3.1.-]
  ESCO2 (130266414): N-acetyltransferase [K11268; EC 2.3.1.-]
  DDX11 (130262835): ATP-dependent DNA helicase DDX11 [K11273; EC 5.6.2.7]
  HDAC8 (130253207): histone deacetylase 8 isoform X1 [K11405; EC 3.5.1.98]
  KNL1 (130254497): LOW QUALITY PROTEIN: kinetochore scaffold 1 [K11542]
  NDC80 (130249409): kinetochore protein NDC80 [K11547]
  130264153: kinetochore protein NDC80 [K11547]
  SGO1 (130249283): shugoshin-like 1 [K11580]
  PPP2R5D (130251816): serine/threonine-protein phosphatase 2A 56 kDa regulatory subunit delta isoform isoform X1 [K11584]
  PPP2R5A (130251924): serine/threonine-protein phosphatase 2A 56 kDa regulatory subunit alpha isoform [K11584]
  PPP2R5E (130253500): serine/threonine-protein phosphatase 2A 56 kDa regulatory subunit epsilon isoform isoform X1 [K11584]
  PPP2R5C (130254445): serine/threonine-protein phosphatase 2A 56 kDa regulatory subunit gamma isoform isoform X1 [K11584]
  ANAPC13 (130256859): anaphase-promoting complex subunit 13 [K12456]
  TGFB1 (130266108): transforming growth factor beta-1 [K13375]
  TGFB2 (130251422): transforming growth factor beta-2 [K13376]
  TGFB3 (130253399): transforming growth factor beta-3 [K13377]
  MAD2L2 (130261579): mitotic spindle assembly checkpoint protein MAD2B [K13728]
  YWHAZ (130249795): 14-3-3 protein zeta/delta [K16197]
  YWHAQ (130251895): 14-3-3 protein theta [K16197]
  YWHAB (130261543): 14-3-3 protein beta/alpha [K16197]
  YWHAH (130259681): 14-3-3 protein eta [K16198]
  YWHAG (130261048): 14-3-3 protein gamma [K16198]
  RBL2 (130257717): retinoblastoma-like protein 2 isoform X1 [K16332]
  E2F1 (130261348): transcription factor E2F1 [K17454]
  CCNB2 (130257395): G2/mitotic-specific cyclin-B2 [K21770]
  CCNB3 (130252944): G2/mitotic-specific cyclin-B3 [K21771]
  TRIP13 (130249735): pachytene checkpoint protein 2 [K22399]
  SMAD3 (130257201): mothers against decapentaplegic homolog 3 [K23605]
  WAPL (130255218): wings apart-like protein [K25163]
  ANAPC15 (130249479): anaphase-promoting complex subunit 15 [K25228]
  ANAPC16 (130255196): anaphase-promoting complex subunit 16 [K25229]
  MAD2L1BP (130250645): MAD2L1-binding protein [K26093]
  MTBP (130250392): Mdm2-binding protein [K26116]
  TICRR (130257596): Treslin [K26117]
